One subsystem of AGORA2 Bacillus atrophaeus Detrick 3, a genome-scale metabolic model of Bacillus atrophaeus Detrick 3, version 2.01: 18 reactions and 24 genes.

1. L-aspartate oxidase, EC 1.4.3.16
   L-aspartate + Water + O2 => Hydrogen peroxide + Ammonium + Oxaloacetate  (cytosol)
   Genes: BATRDET3_RS06230 or WP_003325259.1

2. L-aspartate oxidase, EC 1.4.3.16
   L-aspartate + Fumarate => proton + Iminoaspartate + Succinate  (cytosol)

3. quinolinate synthase, EC 4.1.99.-
   Dihydroxyacetone phosphate + Iminoaspartate => 2 Water + hydrogenphosphate + quinolinate(2-)  (cytosol)
   Genes: 720558.3.1295.peg

4. Nicotinate-Nucleotide Diphosphorylase (Carboxylating), EC 2.4.2.19
   2 proton + 5-Phospho-alpha-D-ribose 1-diphosphate + quinolinate(2-) => Carbon dioxide + Nicotinate D-ribonucleotide + Diphosphate  (cytosol)
   Genes: 720558.3.1296.peg

5. Nicotinate-Nucleotide Adenylyltransferase, EC 2.7.7.1, 2.7.7.18
   ATP + proton + Nicotinate D-ribonucleotide => Deamino-NAD+ + Diphosphate  (cytosol)
   Genes: 720558.3.625.peg

6. NAD synthase (nh3), EC 6.3.1.5, 6.3.5.1
   ATP + Deamino-NAD+ + Ammonium => AMP + proton + Nicotinamide adenine dinucleotide + Diphosphate  (cytosol)
   Genes: 720558.3.2903.peg

7. Nicotinate-nucleotide dimethylbenzimidazole phosphoribosyltransferase, EC 2.4.2.21
   5,6-Dimethylbenzimidazole + Nicotinate D-ribonucleotide => N1-(5-Phospho-alpha-D-ribosyl)-5,6-dimethylbenzimidazole + proton + Nicotinate  (cytosol)

8. NAPRTase, EC 2.4.2.11
   proton + Nicotinate + 5-Phospho-alpha-D-ribose 1-diphosphate => Nicotinate D-ribonucleotide + Diphosphate  (cytosol)
   Genes: WP_003327146.1 or BATRDET3_RS08120

9. Nicotinate D-Ribonucleotide Phosphohydrolase, EC 3.1.3.-, 3.1.3.5
   Water + Nicotinate D-ribonucleotide => Nicotinate D-ribonucleoside + hydrogenphosphate  (cytosol)
   Genes: BATRDET3_RS18345 or BATRDET3_RS11815

10. nucleotide phosphatase, EC 2.4.2.1
   proton + Nicotinate + alpha-D-Ribose 1-phosphate <=> Nicotinate D-ribonucleoside + hydrogenphosphate  (cytosol)
   Genes: (BATRDET3_RS04120 or BATRDET3_RS03660 or BATRDET3_RS02060) or (WP_003325570.1 or WP_003325759.1)

11. Nicotinamide-D-Ribonucleotide Amidohydrolase, EC 3.5.1.42
   Water + NMN <=> Ammonium + Nicotinate D-ribonucleotide  (cytosol)
   Genes: WP_003327891.1 or BATRDET3_RS03760

12. L-aspartate oxidase, EC 1.4.3.16
   L-aspartate + O2 => Hydrogen peroxide + proton + Iminoaspartate  (cytosol)
   Genes: 720558.3.1297.peg

13. NAD Kinase, EC 2.7.1.23
   ATP + Nicotinamide adenine dinucleotide => ADP + proton + Nicotinamide adenine dinucleotide phosphate  (cytosol)
   Genes: AAHT65_RS13110 or BATRDET3_RS17335 or WP_003325075.1

14. NAD kinase (dTTP), EC 2.7.1.23
   dTTP + Nicotinamide adenine dinucleotide => dTDP + proton + Nicotinamide adenine dinucleotide phosphate  (cytosol)
   Genes: BATRDET3_RS17335 or AAHT65_RS13110 or WP_003325075.1

15. nicotinamide-nucleotide adenylyltransferase, EC 2.7.7.1, 2.7.7.18
   ATP + proton + NMN => Nicotinamide adenine dinucleotide + Diphosphate  (cytosol)
   Genes: BATRDET3_RS03145

16. NMN phosphatase, EC 3.1.3.2
   ADP + proton + NMN => ATP + N-Ribosylnicotinamide  (cytosol)
   Genes: BATRDET3_RS14770

17. Purine-Nucleoside Phosphorylase, EC 2.4.2.-, 2.4.2.1
   hydrogenphosphate + N-Ribosylnicotinamide <=> proton + Nicotinamide + alpha-D-Ribose 1-phosphate  (cytosol)
   Genes: (BATRDET3_RS04120 or BATRDET3_RS03660 or BATRDET3_RS02060) or BATRDET3_RS02060 or (WP_003325759.1 or WP_003325570.1)

18. nicotinamidase, EC 3.5.1.19
   Water + Nicotinamide => Nicotinate + Ammonium  (cytosol)
   Genes: BATRDET3_RS08115

Subsystem: NAD metabolism